Molybdopterin biosynthesis in Helicobacter bilis ATCC 43879

Class: Cofactor biosynthesis. Proteins placed by automatic annotation (unreviewed entries).

Other members. Genes: HRAG_01629 (C3XHT3)
